superpathway of pyrimidine ribonucleosides salvage

Organism: Nelumbo nucifera
Source: SacredlotusCyc enzyme list, placed on PMN pathways by enzyme name (computationally predicted pathway/genome database)

Steps:
[pyrimidine ribonucleosides salvage II]
1. H+ + H2O + cytidine => uridine + ammonium (EC 3.5.4.5; CYTIDEAM2-RXN)
   enzyme: cytidine deaminase, encoded by LOC104586599, LOC104600750, LOC104605816, LOC104607207
2. uridine + H2O => D-ribofuranose + uracil (EC 3.2.2.3; URIDINE-NUCLEOSIDASE-RXN)
   enzyme: uridine nucleosidase, encoded by LOC104588224, LOC104607715
[pyrimidine nucleobases salvage I]
3. 5-phospho-α-D-ribose 1-diphosphate + uracil => diphosphate + UMP (EC 2.4.2.9; URACIL-PRIBOSYLTRANS-RXN)
   enzyme: uracil phosphoribosyltransferase, encoded by LOC104592917, LOC104593057, LOC104601122, LOC104594309
[pyrimidine ribonucleosides salvage I]
4. uridine + ATP => H+ + UMP + ADP (EC 2.7.1.48; URIDINEKIN-RXN)
   enzyme: uridine kinase, encoded by LOC104609946, LOC104592917, LOC104593057, LOC104600491, LOC104594309, LOC104597814
   follows step 1
5. cytidine + ATP => CMP + ADP + H+ (EC 2.7.1.48, 2.7.1.213; CYTIKIN-RXN)
   no enzyme is linked to this step in the database
[UTP and CTP de novo biosynthesis]
6. ATP + UMP => ADP + UDP (EC 2.7.4.22, 2.7.4.14; RXN-12002)
   enzyme: UMP kinase, encoded by LOC104598600, LOC104609882, LOC104587412, LOC104612522, LOC104590333, LOC104603923, LOC104606422
7. ATP + UDP => ADP + UTP (EC 2.7.4.6; UDPKIN-RXN)
   no enzyme is linked to this step in the database
8. ATP + UTP + L-glutamine + H2O => 2 H+ + ADP + phosphate + CTP + L-glutamate (EC 6.3.4.2; CTPSYN-RXN)
   enzyme: CTP synthetase, encoded by LOC104610836, LOC104589866, LOC104605125
[CMP phosphorylation]
9. ATP + CMP <=> ADP + CDP (EC 2.7.4.14, 2.7.4.25; RXN-11832)
   enzyme: CMP kinase, encoded by LOC104598600, LOC104609882, LOC104603923, LOC104606422
10. ATP + CDP => ADP + CTP (EC 2.7.4.6; CDPKIN-RXN)
   no enzyme is linked to this step in the database

Genes (23): LOC104586599, LOC104600750, LOC104605816, LOC104607207, LOC104588224, LOC104607715, LOC104592917, LOC104593057, LOC104601122, LOC104594309, LOC104609946, LOC104600491, LOC104597814, LOC104598600, LOC104609882, LOC104587412, LOC104612522, LOC104590333, LOC104603923, LOC104606422, LOC104610836, LOC104589866, LOC104605125

Identifier: PWY-7196
Pathway class: Pyrimidine Nucleotide Salvage
Sub-pathways: CMP phosphorylation; UTP and CTP de novo biosynthesis; pyrimidine nucleobases salvage I; pyrimidine ribonucleosides salvage I; pyrimidine ribonucleosides salvage II
Linked pathways: cytidine -> transport
Evidence in the reference record: computational

Summary (from the reference record of this pathway):
General Background The essential ribonucleoside triphosphates (UTP and CTP) can be synthesized either de novo (see superpathway of pyrimidine ribonucleotides de novo biosynthesis) or by utilizing free pyrimidine bases (uracil and cytosine) or their nucleosides (uridine and cytidine) by importing them from the environment. Both free bases and nucleosides can be imported into the cell by specialized transporters [PMID 8982282, 22616996, 22857534]. On the other hand, nucleotides (which are phosphorylated) can not be imported due to their negative charge, and thus can not be salvaged from the environment. Salvage is very important for many types of organisms and cells. Studies with the plant Arabidopsis thaliana showed that uracil salvage is necessary for early development [PMID 19563437] and that uridine salvage plays a crucial role in photoassimilate allocation and partioning [PMID 21828290]. The inability to salvage uracil caused a light-dependent dramatic pale-green to albino phenotype, dwarfism and the inability to produce viable progeny in loss-of-function mutants [PMID 19563437]. In mammals it is generally accepted that only the liver and kidney maintain de novo pyrimidine and purine synthesis, and supply other tissues and organs, including the brain, with pyrimidine nucleosides (mainly uridine) and purine nucleosides and bases for nucleotide synthesis [PMID 11782482, 15772079, 16769123]. Any of the pyrimidine bases and pyrimidine nucleosides can in theory serve as a total source of pyrimidine for ribonucleoside triphosphates biosynthesis (and subsequently for deoxyribonucleoside triphosphates synthesis). It is well documented that yeast prefer to salvage nucleobases, while animals prefer the salvage of nucleosides. About This Pathway This superpathway combines multiple routes in which some organisms (including bacteria, yeast and plants) can salvage the pyrimidine ribonucleosides cytidine and uridine and convert them to the ribonucleotide UMP, which can serve as a precursor for the synthesis of all other pyrimidine nucleotides. Since most of the salvage enzymes have higher activity with uridine, most of the available cytidine is coverted to uridine by cytidine deaminase, EC 3.5.4.5, cytidine deaminase. Uridine is then converted to UMP in one of two routes. In the first route, this transformation is achieved in a single step by the enzyme uridine kinase (EC 2.7.1.48). In most organisms this enzyme is also active with cytidine, and thus can form CMP as well (although this has not been shown yet for the plant enzymes). In the second route, uridine is first hydrolyzed to the nucleobase uracil by uridine nucleosidase (EC 3.2.2.3), and the nucleobase is phosphoribosylated to UMP by the enzyme uracil phosphoribosyltransferase (EC 2.4.2.9). Mammals have not been included in this superpathway, since they do not have the enzyme uridine nucleosidase and thus can not convert uridine to uracil. They do utilize a nucleoside kinase-based pathway (see pyrimidine nucleobases salvage I).
